Fatty acid activation in Leisingera daeponensis DSM 23529
Subsystem of EMBL GEMs Leisingera daeponensis DSM 23529, a genome-scale metabolic model of Leisingera daeponensis DSM 23529. It holds 4 reactions and 5 genes.
The model file names no subsystems; reactions are grouped by the subsystem or pathway that their identifiers have in BiGG, VMH, KEGG or MetaCyc, so a group may be only a fragment of its pathway.

- ATP + Coenzyme A + Hexadecanoate (n-C16:0) → AMP + Palmitoyl-CoA (n-C16:0CoA) + Diphosphate in the cytosol. Fatty acid  CoA ligase  hexadecanoate (EC 6.2.1.3), encoded by WP_027244335.1 or WP_027245158.1 or WP_027245775.1 or WP_027245929.1 or WP_084204438.1.
- ATP + Coenzyme A + Hexadecenoate (n-C16:1) → AMP + Hexadecenoyl-CoA (n-C16:1CoA) + Diphosphate in the cytosol. Fatty acid  CoA ligase  hexadecenoate, encoded by WP_027244335.1 or WP_027245158.1 or WP_027245929.1.
- ATP + Coenzyme A + Octadecenoate (n-C18:1) → AMP + Octadecenoyl-CoA (n-C18:1CoA) + Diphosphate in the cytosol. Fatty acid  CoA ligase  octadecenoate, encoded by WP_027244335.1 or WP_027245158.1 or WP_027245929.1.
- ATP + Coenzyme A + Octanoate (n-C8:0) → AMP + Octanoyl-CoA (n-C8:0CoA) + Diphosphate in the cytosol. Fatty-acid--CoA ligase (octanoate) (EC 6.2.1.3), no gene assigned.